A KEGG organism pathway
Organism: Leptopilina heterotoma (Eukaryotes > Animals > Insects > Hymenoptera)
Genes are placed on KEGG's reference pathway by orthology. The organism may not use every step.
Only part of this genome's gene assignments is listed here.

Reaction sequence 1:
(1) L-Ornithine <=> L-Glutamate 5-semialdehyde. L-Ornithine + 2-Oxoglutarate <=> L-Glutamate 5-semialdehyde + L-Glutamate (R00667, EC 2.6.1.13). Catalysed by ornithine--oxo-acid transaminase: Oat (122506632), 122507373.
(2) L-Glutamate 5-semialdehyde <=> (S)-1-Pyrroline-5-carboxylate. L-Glutamate 5-semialdehyde <=> (S)-1-Pyrroline-5-carboxylate + H2O (R03314). Non-enzymatic.
(3) (S)-1-Pyrroline-5-carboxylate <=> L-Proline. L-Proline + NAD+ <=> (S)-1-Pyrroline-5-carboxylate + NADH + H+ (R01248, EC 1.5.1.2). Catalysed by pyrroline-5-carboxylate reductase: P5cr (122505257), P5cr-2 (122509956). Alternatively: L-Proline + NADP+ <=> (S)-1-Pyrroline-5-carboxylate + NADPH + H+ (R01251, EC 1.5.1.2). Catalysed by pyrroline-5-carboxylate reductase: P5cr, P5cr-2.
(4) L-Proline => (S)-1-Pyrroline-5-carboxylate. L-Proline + Quinone <=> (S)-1-Pyrroline-5-carboxylate + Hydroquinone (R01253, EC 1.5.5.2). Catalysed by proline dehydrogenase: slgA (122503704).

Reaction sequence 2:
(1) L-Glutamate => L-Glutamyl 5-phosphate. ATP + L-Glutamate <=> ADP + L-Glutamyl 5-phosphate (R00239, EC 2.7.2.11). Catalysed by delta-1-pyrroline-5-carboxylate synthetase: P5CS (122507618).
(2) L-Glutamyl 5-phosphate => L-Glutamate 5-semialdehyde. L-Glutamate 5-semialdehyde + Orthophosphate + NADP+ <=> L-Glutamyl 5-phosphate + NADPH + H+ (R03313, EC 1.2.1.41). Catalysed by delta-1-pyrroline-5-carboxylate synthetase: P5CS.
(3) L-Glutamate 5-semialdehyde <=> (S)-1-Pyrroline-5-carboxylate. L-Glutamate 5-semialdehyde <=> (S)-1-Pyrroline-5-carboxylate + H2O (R03314). Non-enzymatic.
(4) (S)-1-Pyrroline-5-carboxylate <=> L-Proline. Reaction R01251 (P5cr, P5cr-2), as in step 3 of reaction sequence 1.

Reaction sequence 3 (genes listed for only part of it):
(1) L-Arginine => Agmatine. Reaction R00566.
(2) Agmatine => Putrescine. Reaction R01157.
(3) New starting compound: S-Adenosyl-L-methionine => S-Adenosylmethioninamine. S-Adenosyl-L-methionine + H+ <=> S-Adenosylmethioninamine + CO2 (R00178, EC 4.1.1.50). Catalysed by S-adenosylmethionine decarboxylase: SamDC (122511963).
(4) S-Adenosylmethioninamine + Putrescine => Spermidine. S-Adenosylmethioninamine + Putrescine <=> 5'-Methylthioadenosine + Spermidine (R01920, EC 2.5.1.16). Catalysed by spermidine synthase: SpdS (122501780).

Further reactions:
N4-Acetylaminobutanal => 4-Acetamidobutanoate. N4-Acetylaminobutanal + NAD+ + H2O <=> 4-Acetamidobutanoate + NADH + H+ (R05050, EC 1.2.1.3). Catalysed by aldehyde dehydrogenase (NAD+): 122498064, 122498066, Aldh (122498554); aldehyde dehydrogenase family 7 member A1: Aldh7A1 (122498710).
L-Glutamate 5-semialdehyde => L-Glutamate. L-Glutamate 5-semialdehyde + NADP+ + H2O <=> L-Glutamate + NADPH + H+ (R13148, EC 1.2.1.88). Catalysed by 1-pyrroline-5-carboxylate dehydrogenase: P5CDh1 (122500830).
L-Ornithine => Putrescine. L-Ornithine <=> Putrescine + CO2 (R00670, EC 4.1.1.17). Catalysed by ornithine decarboxylase: 122498537, 122498755.
L-Arginine => L-Arginine phosphate. ATP + L-Arginine <=> ADP + L-Arginine phosphate (R00554, EC 2.7.3.3). Catalysed by arginine kinase: Argk1 (122501442).
L-Arginine => N(omega)-Hydroxyarginine. L-Arginine + Oxygen + NADPH + H+ <=> N(omega)-Hydroxyarginine + NADP+ + H2O (R00558, EC 1.14.13.39). Catalysed by nitric-oxide synthase, brain: Nos (122504912).
N(omega)-Hydroxyarginine => Nitric oxide. NADPH + 2 N(omega)-Hydroxyarginine + 2 Oxygen + H+ <=> NADP+ + 2 Nitric oxide + 2 L-Citrulline + 2 H2O (R00111, EC 1.14.13.39). Catalysed by nitric-oxide synthase, brain: Nos.
4-Aminobutanoate => Homocarnosine. Homocarnosine + H2O <=> 4-Aminobutanoate + L-Histidine (R01992, EC 3.4.13.18). Catalysed by cytosolic nonspecific dipeptidase: Cndp2 (122497935), 122507754.
4-Aminobutyraldehyde => 4-Aminobutanoate. 4-Aminobutyraldehyde + NADP+ + H2O <=> 4-Aminobutanoate + NADPH + H+ (R01986, EC 1.2.1.3). Catalysed by aldehyde dehydrogenase (NAD+): 122498064, 122498066, Aldh; aldehyde dehydrogenase family 7 member A1: Aldh7A1.
4-Aminobutyraldehyde => 4-Aminobutanoate. 4-Aminobutyraldehyde + NAD+ + H2O <=> 4-Aminobutanoate + NADH + H+ (R02549, EC 1.2.1.3). Catalysed by aldehyde dehydrogenase (NAD+): 122498064, 122498066, Aldh; aldehyde dehydrogenase family 7 member A1: Aldh7A1.
S-Adenosylmethioninamine + Spermidine => Spermine. S-Adenosylmethioninamine + Spermidine <=> 5'-Methylthioadenosine + Spermine (R02869, EC 2.5.1.22). Catalysed by spermine synthase: Sms (122502223).
Spermine => Spermidine. Spermine + Oxygen + H2O <=> Spermidine + 3-Aminopropanal + Hydrogen peroxide (R09076, EC 1.5.3.16). Catalysed by spermine oxidase: 122507897.
L-Glutamate 5-semialdehyde => L-Glutamate. L-Glutamate 5-semialdehyde + NAD+ + H2O <=> L-Glutamate + NADH + H+ (R00245, EC 1.2.1.88). Catalysed by 1-pyrroline-5-carboxylate dehydrogenase: P5CDh1.
(S)-1-Pyrroline-5-carboxylate => L-Glutamate. (S)-1-Pyrroline-5-carboxylate + NAD+ + 2 H2O <=> L-Glutamate + NADH + H+ (R00707, EC 1.2.1.88). Catalysed by 1-pyrroline-5-carboxylate dehydrogenase: P5CDh1.
L-Proline => Hydroxyproline. L-Proline + 2-Oxoglutarate + Oxygen <=> Hydroxyproline + Succinate + CO2 (R01252, EC 1.14.11.2). Catalysed by prolyl 4-hydroxylase: 122500841, PH4alphaEFB (122511517).
L-1-Pyrroline-3-hydroxy-5-carboxylate => Hydroxyproline. Hydroxyproline + NAD+ <=> L-1-Pyrroline-3-hydroxy-5-carboxylate + NADH + H+ (R03291, EC 1.5.1.2). Catalysed by pyrroline-5-carboxylate reductase: P5cr, P5cr-2.
L-1-Pyrroline-3-hydroxy-5-carboxylate => Hydroxyproline. Hydroxyproline + NADP+ <=> L-1-Pyrroline-3-hydroxy-5-carboxylate + NADPH + H+ (R03293, EC 1.5.1.2). Catalysed by pyrroline-5-carboxylate reductase: P5cr, P5cr-2.
L-4-Hydroxyglutamate semialdehyde => L-erythro-4-Hydroxyglutamate. L-erythro-4-Hydroxyglutamate + NADH + H+ <=> L-4-Hydroxyglutamate semialdehyde + NAD+ + H2O (R05051, EC 1.2.1.88). Catalysed by 1-pyrroline-5-carboxylate dehydrogenase: P5CDh1.
L-erythro-4-Hydroxyglutamate => (4R)-4-Hydroxy-2-oxoglutarate. L-erythro-4-Hydroxyglutamate + 2-Oxoglutarate <=> (4R)-4-Hydroxy-2-oxoglutarate + L-Glutamate (R05052, EC 2.6.1.1). Catalysed by aspartate aminotransferase, cytoplasmic: Got1 (122509055); aspartate aminotransferase, mitochondrial: Got2 (122509879).
L-1-Pyrroline-3-hydroxy-5-carboxylate => L-erythro-4-Hydroxyglutamate. L-1-Pyrroline-3-hydroxy-5-carboxylate + NAD+ + 2 H2O <=> L-erythro-4-Hydroxyglutamate + NADH + H+ (R04444, EC 1.2.1.88). Catalysed by 1-pyrroline-5-carboxylate dehydrogenase: P5CDh1.
L-1-Pyrroline-3-hydroxy-5-carboxylate => L-erythro-4-Hydroxyglutamate. L-1-Pyrroline-3-hydroxy-5-carboxylate + NADP+ + 2 H2O <=> L-erythro-4-Hydroxyglutamate + NADPH + H+ (R04445, EC 1.2.1.88). Catalysed by 1-pyrroline-5-carboxylate dehydrogenase: P5CDh1.
D-Proline => 1-Pyrroline-2-carboxylate. D-Proline + Oxygen <=> 1-Pyrroline-2-carboxylate + Hydrogen peroxide (R02894, EC 1.4.3.3). Catalysed by D-amino-acid oxidase: Daao2 (122501175).
Peptide => L-Proline. Peptide + H2O <=> L-Proline + Peptide (R00135, EC 3.4.11.5). Catalysed by cytosol aminopeptidase: 122507478.

This pathway is Arginine and proline metabolism - Leptopilina heterotoma.
KEGG pathway lht00330
Class: Metabolism > Amino acid metabolism

Modules complete in this genome:
Proline biosynthesis, glutamate => proline (M00015)
Proline degradation, proline => glutamate (M00970)
Proline metabolism (M00972)
